Organism: Beta vulgaris
Source: MapMan bin assignment (PLAZA 5.0)

Genes assigned to this bin (1):
- EL10Ac9g22623

MapMan bin: Protein biosynthesis > mRNA quality control > NMD Nonsense-Mediated Decay > SMG1C protein kinase complex > component SMG8
Identifier: 17.3.2.2.2
Parent bin: Protein biosynthesis > mRNA quality control > NMD Nonsense-Mediated Decay > SMG1C protein kinase complex
